Organism: Thiospirillum jenense. Proteins placed by automatic annotation (unreviewed entries).

Sub-pathway: D-glyceraldehyde 3-phosphate and glycerone phosphate from D-glucose
Step 2 of 4: glucose-6-phosphate isomerase (EC 5.3.1.9). Genes: pgi (HUK38_00355, A0A839H7A7)
  alpha-D-glucose 6-phosphate = beta-D-fructose 6-phosphate [RHEA:11816]
Step 3 of 4: diphosphate--fructose-6-phosphate 1-phosphotransferase (EC 2.7.1.90). Genes: pfp (HUK38_00635, A0A839HB80)
  beta-D-fructose 6-phosphate + diphosphate = beta-D-fructose 1,6-bisphosphate + phosphate + H(+) [RHEA:13613]
Step 4 of 4: fructose-bisphosphate aldolase (EC 4.1.2.13). Genes: HUK38_06275 (A0A839HFU7)
  beta-D-fructose 1,6-bisphosphate = D-glyceraldehyde 3-phosphate + dihydroxyacetone phosphate [RHEA:14729]

Sub-pathway: D-glyceraldehyde 3-phosphate from glycerone phosphate
Step 1 of 1: triose-phosphate isomerase (EC 5.3.1.1). Genes: tpiA (HUK38_09675, A0A839HEF7)
  D-glyceraldehyde 3-phosphate = dihydroxyacetone phosphate [RHEA:18585]

Sub-pathway: pyruvate from D-glyceraldehyde 3-phosphate
Step 2 of 5: phosphoglycerate kinase (EC 2.7.2.3). Genes: pgk (HUK38_02345, A0A839HCS5)
  (2R)-3-phosphoglycerate + ATP = (2R)-3-phospho-glyceroyl phosphate + ADP [RHEA:14801]
Step 3 of 5: phosphoglycerate mutase (2,3-diphosphoglycerate-dependent) (EC 5.4.2.11); phosphoglycerate mutase (2,3-diphosphoglycerate-independent) (EC 5.4.2.12). Genes: gpmI (HUK38_10125, A0A839HLU2)
  (2R)-2-phosphoglycerate = (2R)-3-phosphoglycerate [RHEA:15901]
Step 4 of 5: phosphopyruvate hydratase (EC 4.2.1.11). Genes: eno (HUK38_01665, A0A839HD28)
  (2R)-2-phosphoglycerate = phosphoenolpyruvate + H2O [RHEA:10164]
Step 5 of 5: pyruvate kinase (EC 2.7.1.40). Genes: pyk (HUK38_02350, A0A839HDH3)
  pyruvate + ATP = phosphoenolpyruvate + ADP + H(+) [RHEA:18157]

Pathway: glycolysis (carbohydrate degradation) in Thiospirillum jenense.
